Phosphatidylethanolamine biosynthesis in Hydrocarboniphaga daqingensis

Class: Phospholipid metabolism. Proteins placed by automatic annotation (unreviewed entries).

Sub-pathway: phosphatidylethanolamine from CDP-diacylglycerol
Step 2 of 2: phosphatidylserine decarboxylase (EC 4.1.1.65). Genes: psd (SAMN04488068_2364, A0A1M5PXE0)
  a 1,2-diacyl-sn-glycero-3-phospho-L-serine + H(+) = a 1,2-diacyl-sn-glycero-3-phosphoethanolamine + CO2 [RHEA:20828]
